Pathway: C5-Branched dibasic acid metabolism - Sphingomonas panacis
KEGG pathway span00660
Organism: Sphingomonas panacis (Prokaryotes > Bacteria > Alphaproteobacteria > Sphingomonas)
Genes are placed on KEGG's reference pathway by orthology. The organism may not use every step.
Class: Metabolism > Carbohydrate metabolism

## Isoleucine biosynthesis, pyruvate => 2-oxobutanoate (module M00535, partly present)
1. Pyruvate => (R)-2-Methylmalate. Reaction R07399. No gene is listed for this step.
2. (R)-2-Methylmalate <=> 2-Methylmaleate. (R)-2-Methylmalate <=> 2-Methylmaleate + H2O (R03896, EC 4.2.1.35). Catalysed by 3-isopropylmalate/(R)-2-methylmalate dehydratase large subunit: AWL63_07935, AWL63_15725, AWL63_15755; 3-isopropylmalate/(R)-2-methylmalate dehydratase small subunit: AWL63_07930, AWL63_15720, AWL63_15760.
3. 2-Methylmaleate <=> D-erythro-3-Methylmalate. 2-Methylmaleate + H2O <=> D-erythro-3-Methylmalate (R03898, EC 4.2.1.35). Catalysed by 3-isopropylmalate/(R)-2-methylmalate dehydratase large subunit: AWL63_07935, AWL63_15725, AWL63_15755; 3-isopropylmalate/(R)-2-methylmalate dehydratase small subunit: AWL63_07930, AWL63_15720, AWL63_15760.
4. D-erythro-3-Methylmalate <=> 2-Oxobutanoate. 2-Oxobutanoate + CO2 + NADH + H+ <=> D-erythro-3-Methylmalate + NAD+ (R00994, EC 1.1.1.85). Catalysed by 3-isopropylmalate dehydrogenase: AWL63_17240.

## Further reactions
Pyruvate => Parapyruvate. Parapyruvate <=> 2 Pyruvate (R00008, EC 4.1.3.17). Catalysed by 4-hydroxy-4-methyl-2-oxoglutarate aldolase: AWL63_08195.
Pyruvate => (S)-2-Acetolactate. (S)-2-Acetolactate + CO2 <=> 2 Pyruvate (R00226, EC 2.2.1.6). Catalysed by acetolactate synthase I/II/III large subunit: AWL63_01725, AWL63_01780, AWL63_07910, AWL63_16060, AWL63_16805; acetolactate synthase I/III small subunit: AWL63_16810.
Itaconate <=> Itaconyl-CoA. ATP + Itaconate + CoA <=> ADP + Orthophosphate + Itaconyl-CoA (R02404, EC 6.2.1.5). Catalysed by succinyl-CoA synthetase alpha subunit: AWL63_01970; succinyl-CoA synthetase beta subunit: sucC (AWL63_05680).
